Psychrobacter_glaciei_S31_bc26_testmultiplegenomes (TheMEMOLab/SalmonMicrobialGenomeAtlas_SMGA): D-Glutamine and D-glutamate metabolism
Organism: Psychrobacter glaciei
3 reactions and 3 genes.
The model file names no subsystems; reactions are grouped by the subsystem or pathway that their identifiers have in BiGG, VMH, KEGG or MetaCyc, so a group may be only a fragment of its pathway.

- L-Glutamate <=> D-Glutamate in the cytosol. glutamate racemase (EC 5.1.1.3), encoded by Psychrobacter_glaciei_S31_bc26__testmultiplegenomes.RAST.CDS.126.
- ATP + D-Glutamate + UDP-N-acetylmuramoyl-L-alanine => H+ + ADP + Phosphate + UDP-N-acetylmuramoyl-L-alanyl-D-glutamate in the cytosol. UDP N acetylmuramoyl L alanine D glutamate ligaseADP forming (EC 6.3.2.9), encoded by Psychrobacter_glaciei_S31_bc26__testmultiplegenomes.RAST.CDS.16.
- ATP + L-Alanine + UDP-N-acetylmuramate => H+ + ADP + Phosphate + UDP-N-acetylmuramoyl-L-alanine in the cytosol. UDP N acetylmuramate L alanine ligase ADP forming (EC 6.3.2.8), encoded by Psychrobacter_glaciei_S31_bc26__testmultiplegenomes.RAST.CDS.364.

Genes: Psychrobacter_glaciei_S31_bc26__testmultiplegenomes.RAST.CDS.126, Psychrobacter_glaciei_S31_bc26__testmultiplegenomes.RAST.CDS.16, Psychrobacter_glaciei_S31_bc26__testmultiplegenomes.RAST.CDS.364